Organism: Dokdonia sp. MED134
Source: GCF_000152925Cyc (gene list; steps from MetaCyc) (computationally predicted pathway/genome database)

Reactions in order:
1. an octanoyl-[acp] + a [lipoyl-carrier protein]-L-lysine => a [lipoyl-carrier protein] N6-octanoyl-L-lysine + a soluble [acyl-carrier protein] + H+ (EC 2.3.1.181)
2. 2 S-adenosyl-L-methionine + a [lipoyl-carrier protein] N6-octanoyl-L-lysine + an [Fe-S] cluster scaffold protein carrying a [4Fe-4S]+2 cluster + 6 H+ + 2 reduced ferredoxin [iron-sulfur] cluster => a [lipoyl-carrier protein]-N6-[(R)-dihydrolipoyl]-L-lysine + 2 5'-deoxyadenosine + 2 L-methionine + an [Fe-S] cluster scaffold protein + 2 S2- + 4 Fe2+ + 2 oxidized ferredoxin [iron-sulfur] cluster (EC 2.8.1.8)

Genes (2): MED134_RS05870, MED134_RS11660

Pathway name: lipoate biosynthesis and incorporation I

Identifier: PWY0-501
Pathway class: Lipoate Biosynthesis and Salvage
Linked pathways: an octanoyl-[acp] -> palmitate biosynthesis II (type II fatty acid synthase); an octanoyl-[acp] -> palmitate biosynthesis II (type II fatty acid synthase)
Expected taxonomic range: Viridiplantae; Bacteria
References: PMID 11395404, 10671542, 814874, 10832633, 11153271, 11106496, 11389890, 8002607, 11834738, 2188967, 8444795, 6794598, 1655709, 14700636

Summary (from the reference record of this pathway):
General Background

Lipoate is an organosulfur compound that contains a ditholane ring, which is a cyclic disulfide. Lipoate is used as an essential cofactor by many enzyme complexes involved in oxidative metabolism, including the pyruvate dehydrogenase complex [PMID 814874, 6794598, 8444795], the 2-oxoglutarate decarboxylation to succinyl-CoA [PMID 814874, 6794598, 8444795], the 2-oxoisovalerate decarboxylation to isobutanoyl-CoA [PMID 2188967], and the glycine cleavage [PMID 1655709, 8444795].

Each of these enzyme complexes is composed of multiple copies of three enzymes: a substrate-specific decarboxylase-dehydrogenase (E1), a dihydrolipoamide acyltransferase (E2) specific for each type of complex, and a dihydrolipoamide dehydrogenase (E3). The (E2) proteins have a dedicated lipoyl domain. In order for the complex to be active, lipoate must be attached to the lipoyl domain by an amide linkage between its carboxylate moiety and a specific lysine residue in the enzyme [PMID 8444795]..

E1 catalyzes a reaction in which the substrate is attached to the lipoate cofactor and decarboxylated. During this reaction, the lipoate cofactor is reduced to dihydriolipoate. E2 then catalyzes an acyl transfer step, in which the product of the reaction is released. Finally, E3 catalyzes the oxidation of the dihydrolipoyl cofactor back to lipoyl form, with NAD being the ultimate electron acceptor [PMID 2188967].

About This Pathway

The biosynthesis of lipoate is unusual, and shares the same mechanism as the biosynthesis of biotin. The precursor octanoate molecule is first attached to a specific L-lysine residue within the lipoyl domain, and is then converted to lipoate.

The first enzyme in this pathway, lipoyl(octanoyl) transferase, transfers the octanoate moiety from octanoate-[acp] molecule to a specific lysyl residue in lipoate-dependent enzymes, resulting in a [lipoyl-carrier protein] N6-octanoyl-L-lysine, and regenerating the acyl-carrier protein in the process [PMID 8002607, 14700636]. lipoyl(octanoyl) transferase-mediated attachment of octanoate to the apo-domain probably does not occur unless the octanoate is bound to an acyl-carrier protein.

The next enzyme in the pathway, lipoate synthase, catalyzes the conversion of the octanoyl side chain to an active lipoyl, generating a fully active lipoylated domain. The enzyme is an iron-sulfur protein that requires the presence of the cofactor pyridoxal phosphate (PLP), and the molecule S-adenosyl-L-methionine (AdoMet) [PMID 8444795, 11106496]. An electron which originates from the [4Fe-4S] cluster of the enzyme serves to split at least two molecules of AdoMet into a 5'-deoxyadenosyl radical and methionine [PMID 11834738]. The radical then abstracts a hydrogen from a C-H bond of thew octanoyl side chain, becoming 5'-adenosine in the process. The newly-formed unstable octanoyl radical then reacts directly with the Fe-S center of the enzyme. Two sulfur atoms from the center enter the structure of the octanoyl side chain, producing lipoyl, which dissociates from the enzyme along with excess iron, leaving it with a [2Fe-2S] center. Thus, in this unusual reaction, the iron-sulfur center of the enzyme is not just a catalytic accelerator, but also a substrate, donating the two sulfur atoms [PMID 11153271]. It should be noted that although this process has been well documented in vitro [PMID 11106496], there is still a possibility that there exists another sulfur donor in vivo, and that the Fe-S center acts as sulfur donor only in the absence of this natural donor [PMID 11395404].

It has been suggested that the conversion of octanoylated-domains to lipoylated ones described in this pathway may be a type of a repair pathway, activated only if the other lipoate biosynthetic pathways are malfunctioning [PMID 14700636].

Other routes for lipoate incorporation involve the lipoyl-protein ligase LplA, which utilizes either lipoate or octanoate imported from outside the cell (see lipoate salvage I and lipoate biosynthesis and incorporation II).

Lipoate Biosynthesis in Other Organisms

Genes encoding LipA and LipB have been identified in mammalian genomes and it has been shown that mammalian cells are capable of synthesizing (R)-lipoate in mitochondria [PMID 11389890]. However, their significance is not fully understood because it is generally believed that mammals primarily rely on salvaged (R)-lipoate (see lipoate salvage I). Lipoate biosynthesis has also been demonstrated in plants [PMID 10671542].

It is not clear whether Archaea utilize lipoate. No clear evidence is available, although the genes encoding a putative 2-oxoacid dehydrogenase complex have been reported in Haloferax volcanii [PMID 10832633].
